Reactions with no subsystem in Saccharomyces cerevisiae S288C (part 18 of 21)
Subsystem of ecYeastGEM_batch (ecModels, model), a genome-scale metabolic model of Saccharomyces cerevisiae S288C. It holds 4361 reactions and 1138 genes.

3653. cytidylate kinase (dCMP)
   ATP + dCMP -> ADP + dCDP  (cytoplasm)

3654. dCDP transport
   dCDP [cytoplasm] -> dCDP [nucleus]

3655. dCDP transport (reversible)
   dCDP [nucleus] -> dCDP [cytoplasm]

3656. cytidylate kinase (dCMP) (reversible)
   ADP + dCDP -> ATP + dCMP  (cytoplasm)

3657. D-arabinose transport
   D-arabinose [extracellular] -> D-arabinose [cytoplasm]
   Genes: HXT7 or HXT4

3658. arabinose reductase (D-arabinose)
   D-arabinose + H+ + NADPH -> NADP(+) + D-arabinitol  (cytoplasm)
   Note: NOTES: added after the Biolog update (PR #149); D-arabinose_C Source

3659. D-arabinitol:NAT 4-oxidoreductase, EC 1.1.1.11
   NAD + D-arabinitol -> D-xylulose + H+ + NADH  (cytoplasm)
   Note: NOTES: added after the Biolog update (PR #149); rhea:17921;D-arabinose_C Source

3660. D-arabinose transport (reversible)
   D-arabinose [cytoplasm] -> D-arabinose [extracellular]
   Genes: HXT7 or HXT4

3661. D-erythrose 4-phosphate transport
   D-erythrose 4-phosphate [cytoplasm] -> D-erythrose 4-phosphate [mitochondrion]

3662. D-erythrose 4-phosphate transport (reversible)
   D-erythrose 4-phosphate [mitochondrion] -> D-erythrose 4-phosphate [cytoplasm]

3663. D-sorbitol transport
   D-glucitol [extracellular] -> D-glucitol [cytoplasm]
   Genes: HXT15 or HXT13 or HXT16 or HXT17

3664. D-sorbitol transport (reversible)
   D-glucitol [cytoplasm] -> D-glucitol [extracellular]
   Genes: HXT15 or HXT13 or HXT16 or HXT17

3665. D-xylose transport
   D-xylose [extracellular] -> D-xylose [cytoplasm]
   Genes: HXT4

3666. D-xylose transport (reversible)
   D-xylose [cytoplasm] -> D-xylose [extracellular]
   Genes: HXT4

3667. deamino-NAD+ diffusion
   deamido-NAD(+) [cytoplasm] -> deamido-NAD(+) [nucleus]

3668. deamino-NAD+ diffusion (reversible)
   deamido-NAD(+) [nucleus] -> deamido-NAD(+) [cytoplasm]

3669. dihydrofolate transport
   dihydrofolic acid [cytoplasm] -> dihydrofolic acid [mitochondrion]

3670. dihydrofolate transport (reversible)
   dihydrofolic acid [mitochondrion] -> dihydrofolic acid [cytoplasm]

3671. dihydropteroate transport
   7,8-dihydropteroate [cytoplasm] -> 7,8-dihydropteroate [mitochondrion]
   Note: NOTES: MetaNetX ID curated (PR #220)

3672. dihydropteroate transport (reversible)
   7,8-dihydropteroate [mitochondrion] -> 7,8-dihydropteroate [cytoplasm]
   Note: NOTES: MetaNetX ID curated (PR #220)

3673. dihydroxyacetone phosphate transport
   dihydroxyacetone phosphate [mitochondrion] -> dihydroxyacetone phosphate [cytoplasm]

3674. methylglyoxal synthase
   dihydroxyacetone phosphate -> methylglyoxal + phosphate  (cytoplasm)

3675. dihydroxyacetone phosphate transport, cytoplasm-ER membrane
   dihydroxyacetone phosphate [cytoplasm] -> dihydroxyacetone phosphate [endoplasmic reticulum membrane]

3676. dihydroxyacetone phosphate transport, cytoplasm-ER membrane (reversible)
   dihydroxyacetone phosphate [endoplasmic reticulum membrane] -> dihydroxyacetone phosphate [cytoplasm]

3677. dihydroxyacetone phosphate transport, cytoplasm-lipid particle
   dihydroxyacetone phosphate [cytoplasm] -> dihydroxyacetone phosphate [lipid particle]

3678. dihydroxyacetone phosphate transport, cytoplasm-lipid particle (reversible)
   dihydroxyacetone phosphate [lipid particle] -> dihydroxyacetone phosphate [cytoplasm]

3679. dihydroxyacetone phosphate transport (reversible)
   dihydroxyacetone phosphate [cytoplasm] -> dihydroxyacetone phosphate [mitochondrion]

3680. dTTP uniport
   dTTP [extracellular] -> dTTP [cytoplasm]

3681. dTTP uniport (reversible)
   dTTP [cytoplasm] -> dTTP [extracellular]

3682. dUDP diffusion
   dUDP [cytoplasm] -> dUDP [nucleus]

3683. dUDP diffusion (reversible)
   dUDP [nucleus] -> dUDP [cytoplasm]

3684. farnesyl diphosphate transport
   farnesyl diphosphate [cytoplasm] -> farnesyl diphosphate [mitochondrion]

3685. farnesyl diphosphate transport (reversible)
   farnesyl diphosphate [mitochondrion] -> farnesyl diphosphate [cytoplasm]

3686. farnesyl diphosphate transport
   farnesyl diphosphate [cytoplasm] -> farnesyl diphosphate [lipid particle]
   Note: NOTES: added after Gapfilling (PR #185); seed:rxn13290; unknown transporter

3687. farnesyl diphosphate transport (reversible)
   farnesyl diphosphate [lipid particle] -> farnesyl diphosphate [cytoplasm]
   Note: NOTES: added after Gapfilling (PR #185); seed:rxn13290; unknown transporter

3688. fatty acid transport
   decanoate [cytoplasm] -> decanoate [peroxisome]

3689. fatty acid transport (reversible)
   decanoate [peroxisome] -> decanoate [cytoplasm]

3690. decanoate (n-C10:0) transport (reversible)
   decanoate [cytoplasm] -> decanoate [extracellular]

3691. decanoate (n-C10:0) transport
   decanoate [extracellular] -> decanoate [cytoplasm]

3692. fatty acid transport
   laurate [cytoplasm] -> laurate [peroxisome]
   Genes: PXA2 and PXA1

3693. fatty acid transport (reversible)
   laurate [peroxisome] -> laurate [cytoplasm]
   Genes: PXA2 and PXA1

3694. laurate transport, cytoplasm-ER membrane
   laurate [cytoplasm] -> laurate [endoplasmic reticulum membrane]

3695. laurate transport, ER membrane-lipid particle
   laurate [endoplasmic reticulum membrane] -> laurate [lipid particle]

3696. laurate transport, ER membrane-lipid particle (reversible)
   laurate [lipid particle] -> laurate [endoplasmic reticulum membrane]

3697. laurate transport, cytoplasm-ER membrane (reversible)
   laurate [endoplasmic reticulum membrane] -> laurate [cytoplasm]

3698. laurate (n-C12:0) transport (reversible)
   laurate [cytoplasm] -> laurate [extracellular]

3699. laurate (n-C12:0) transport
   laurate [extracellular] -> laurate [cytoplasm]

3700. fatty acid transport
   myristate [cytoplasm] -> myristate [peroxisome]
   Genes: PXA2 and PXA1

3701. fatty acid transport (reversible)
   myristate [peroxisome] -> myristate [cytoplasm]
   Genes: PXA2 and PXA1

3702. myristate transport, cytoplasm-ER membrane
   myristate [cytoplasm] -> myristate [endoplasmic reticulum membrane]

3703. myristate transport, ER membrane-lipid particle
   myristate [endoplasmic reticulum membrane] -> myristate [lipid particle]

3704. myristate transport, ER membrane-lipid particle (reversible)
   myristate [lipid particle] -> myristate [endoplasmic reticulum membrane]

3705. myristate transport, cytoplasm-ER membrane (reversible)
   myristate [endoplasmic reticulum membrane] -> myristate [cytoplasm]

3706. myristate (n-C14:0) transport (reversible)
   myristate [cytoplasm] -> myristate [extracellular]

3707. myristate (n-C14:0) transport
   myristate [extracellular] -> myristate [cytoplasm]

3708. fatty acid transport
   palmitate [cytoplasm] -> palmitate [peroxisome]
   Genes: PXA2 and PXA1

3709. fatty acid transport (reversible)
   palmitate [peroxisome] -> palmitate [cytoplasm]
   Genes: PXA2 and PXA1

3710. palmitate transport, cytoplasm-ER membrane
   palmitate [cytoplasm] -> palmitate [endoplasmic reticulum membrane]

3711. palmitate transport, cytoplasm-ER membrane (reversible)
   palmitate [endoplasmic reticulum membrane] -> palmitate [cytoplasm]

3712. hexadecanoate (n-C16:0) transport, cytoplasm-lipid particle
   palmitate [cytoplasm] -> palmitate [lipid particle]

3713. hexadecanoate (n-C16:0) transport, cytoplasm-lipid particle (reversible)
   palmitate [lipid particle] -> palmitate [cytoplasm]

3714. hexadecanoate (n-C16:0) transport (reversible)
   palmitate [cytoplasm] -> palmitate [extracellular]

3715. hexadecanoate (n-C16:0) transport
   palmitate [extracellular] -> palmitate [cytoplasm]

3716. palmitate transport, cell envelope-cytoplasm (reversible)
   palmitate [cytoplasm] -> palmitate [cell envelope]

3717. palmitate transport, cell envelope-cytoplasm
   palmitate [cell envelope] -> palmitate [cytoplasm]

3718. palmitate transport, mitochondrial membrane-cytoplasm (reversible)
   palmitate [cytoplasm] -> palmitate [mitochondrial membrane]

3719. palmitate transport, mitochondrial membrane-cytoplasm
   palmitate [mitochondrial membrane] -> palmitate [cytoplasm]

3720. fatty acid transport
   octanoate [cytoplasm] -> octanoate [peroxisome]

3721. fatty acid transport (reversible)
   octanoate [peroxisome] -> octanoate [cytoplasm]

3722. octanoate (n-C8:0) transport (reversible)
   octanoate [cytoplasm] -> octanoate [extracellular]

3723. octanoate (n-C8:0) transport
   octanoate [extracellular] -> octanoate [cytoplasm]

3724. glycerol-3-phosphate shuttle
   glycerol 3-phosphate [cytoplasm] -> glycerol 3-phosphate [mitochondrion]

3725. glycerol 3-phosphate transport, mitochondrion-mitochondrial membrane
   glycerol 3-phosphate [mitochondrion] -> glycerol 3-phosphate [mitochondrial membrane]

3726. glycerol 3-phosphate transport, mitochondrion-mitochondrial membrane (reversible)
   glycerol 3-phosphate [mitochondrial membrane] -> glycerol 3-phosphate [mitochondrion]

3727. glycerol-3-phosphate shuttle (reversible)
   glycerol 3-phosphate [mitochondrion] -> glycerol 3-phosphate [cytoplasm]

3728. glycerol 3-phosphate transport, cytoplasm-ER membrane
   glycerol 3-phosphate [cytoplasm] -> glycerol 3-phosphate [endoplasmic reticulum membrane]

3729. glycerol 3-phosphate transport, cytoplasm-ER membrane (reversible)
   glycerol 3-phosphate [endoplasmic reticulum membrane] -> glycerol 3-phosphate [cytoplasm]

3730. glycerol 3-phosphate transport, cytoplasm-lipid particle
   glycerol 3-phosphate [cytoplasm] -> glycerol 3-phosphate [lipid particle]

3731. glycerol 3-phosphate transport, cytoplasm-lipid particle (reversible)
   glycerol 3-phosphate [lipid particle] -> glycerol 3-phosphate [cytoplasm]

3732. hydroxymethylglutaryl-CoA transport
   3-hydroxy-3-methylglutaryl-CoA [cytoplasm] -> 3-hydroxy-3-methylglutaryl-CoA [mitochondrion]

3733. hydroxymethylglutaryl-CoA transport (reversible)
   3-hydroxy-3-methylglutaryl-CoA [mitochondrion] -> 3-hydroxy-3-methylglutaryl-CoA [cytoplasm]

3734. hypoxanthine transport
   hypoxanthine [extracellular] -> hypoxanthine [cytoplasm]

3735. hypoxanthine transport (reversible)
   hypoxanthine [cytoplasm] -> hypoxanthine [extracellular]

3736. indole-3-acetaldehyde transport
   indol-3-ylacetaldehyde [cytoplasm] -> indol-3-ylacetaldehyde [mitochondrion]

3737. indole-3-acetaldehyde transport (reversible)
   indol-3-ylacetaldehyde [mitochondrion] -> indol-3-ylacetaldehyde [cytoplasm]

3738. indole-3-acetaldehyde transport
   indol-3-ylacetaldehyde [cytoplasm] -> indol-3-ylacetaldehyde [extracellular]

3739. indole-3-acetaldehyde transport (reversible)
   indol-3-ylacetaldehyde [extracellular] -> indol-3-ylacetaldehyde [cytoplasm]

3740. L-arabinitol transport
   L-arabinitol [extracellular] -> L-arabinitol [cytoplasm]

3741. L-arabinitol:NAD+ 4-oxidoreductase (L-xylulose-forming), EC 1.1.1.12
   L-arabinitol + NAD -> H+ + NADH + L-xylulose  (cytoplasm)
   Note: NOTES: added after the Biolog update (PR #149); rhea:16381;D-arabinose_C Source | MetaNetX ID curated (PR #220)

3742. L-arabinitol transport (reversible)
   L-arabinitol [cytoplasm] -> L-arabinitol [extracellular]

3743. L-arabinoase transport
   L-arabinose [extracellular] -> L-arabinose [cytoplasm]
   Genes: HXT7 or HXT4

3744. L-arabinoase transport (reversible)
   L-arabinose [cytoplasm] -> L-arabinose [extracellular]
   Genes: HXT7 or HXT4

3745. L-erythro-4-hydroxyglutamate transport
   erythro-4-hydroxy-L-glutamic acid [cytoplasm] -> erythro-4-hydroxy-L-glutamic acid [mitochondrion]

3746. L-erythro-4-hydroxyglutamate transport (reversible)
   erythro-4-hydroxy-L-glutamic acid [mitochondrion] -> erythro-4-hydroxy-L-glutamic acid [cytoplasm]

3747. L-erythro-4-hydroxyglutamate transport
   erythro-4-hydroxy-L-glutamic acid [cytoplasm] -> erythro-4-hydroxy-L-glutamic acid [peroxisome]

3748. L-erythro-4-hydroxyglutamate transport (reversible)
   erythro-4-hydroxy-L-glutamic acid [peroxisome] -> erythro-4-hydroxy-L-glutamic acid [cytoplasm]

3749. L-glutamate 5-semialdehyde dehydratase
   L-glutamic 5-semialdehyde -> 1-pyrroline-5-carboxylate + H+ + H2O  (cytoplasm)

3750. L-glutamate 5-semialdehyde dehydratase (reversible)
   1-pyrroline-5-carboxylate + H+ + H2O -> L-glutamic 5-semialdehyde  (cytoplasm)

3751. L-homoserine transport
   L-homoserine [extracellular] -> L-homoserine [cytoplasm]

3752. L-homoserine transport (reversible)
   L-homoserine [cytoplasm] -> L-homoserine [extracellular]

3753. L-sorbitol transport
   L-glucitol [extracellular] -> L-glucitol [cytoplasm]
   Genes: HXT15 or HXT13 or HXT16 or HXT17

3754. L-sorbitol transport (reversible)
   L-glucitol [cytoplasm] -> L-glucitol [extracellular]
   Genes: HXT15 or HXT13 or HXT16 or HXT17

3755. mannan transport
   mannan [cytoplasm] -> mannan [endoplasmic reticulum]

3756. mannan transport (reversible)
   mannan [endoplasmic reticulum] -> mannan [cytoplasm]

3757. palmitoyl-CoA transport
   palmitoyl-CoA [cytoplasm] -> palmitoyl-CoA [endoplasmic reticulum]

3758. palmitoyl-CoA transport (reversible)
   palmitoyl-CoA [endoplasmic reticulum] -> palmitoyl-CoA [cytoplasm]

3759. palmitoyl-CoA transport, cytoplasm-ER membrane
   palmitoyl-CoA [cytoplasm] -> palmitoyl-CoA [endoplasmic reticulum membrane]

3760. palmitoyl-CoA transport, cytoplasm-ER membrane (reversible)
   palmitoyl-CoA [endoplasmic reticulum membrane] -> palmitoyl-CoA [cytoplasm]

3761. palmitoyl-CoA transport, cytoplasm-lipid particle
   palmitoyl-CoA [cytoplasm] -> palmitoyl-CoA [lipid particle]

3762. palmitoyl-CoA transport, cytoplasm-lipid particle (reversible)
   palmitoyl-CoA [lipid particle] -> palmitoyl-CoA [cytoplasm]

3763. phenylacetaldehyde transport
   phenylacetaldehyde [cytoplasm] -> phenylacetaldehyde [extracellular]

3764. phenylacetaldehyde transport (reversible)
   phenylacetaldehyde [extracellular] -> phenylacetaldehyde [cytoplasm]

3765. phenylacetaldehyde transport
   phenylacetaldehyde [cytoplasm] -> phenylacetaldehyde [mitochondrion]

3766. phenylacetaldehyde transport (reversible)
   phenylacetaldehyde [mitochondrion] -> phenylacetaldehyde [cytoplasm]

3767. protoporphyrinogen IX transport
   protoporphyrinogen [cytoplasm] -> protoporphyrinogen [mitochondrion]

3768. protoporphyrinogen IX transport (reversible)
   protoporphyrinogen [mitochondrion] -> protoporphyrinogen [cytoplasm]

3769. PRPP transport
   PRPP [cytoplasm] -> PRPP [mitochondrion]

3770. PRPP transport (reversible)
   PRPP [mitochondrion] -> PRPP [cytoplasm]

3771. pyridoxamine kinase
   ATP + pyridoxamine -> ADP + H+ + pyridoxamine 5'-phosphate  (cytoplasm)

3772. pyridoxamine phosphatase
   H2O + pyridoxamine 5'-phosphate -> phosphate + pyridoxamine  (cytoplasm)

3773. squalene transport
   squalene [cytoplasm] -> squalene [endoplasmic reticulum]

3774. squalene transport (reversible)
   squalene [endoplasmic reticulum] -> squalene [cytoplasm]

3775. squalene-2,3-epoxide transport
   (S)-2,3-epoxysqualene [endoplasmic reticulum] -> (S)-2,3-epoxysqualene [cytoplasm]

3776. squalene-2,3-epoxide transport (reversible)
   (S)-2,3-epoxysqualene [cytoplasm] -> (S)-2,3-epoxysqualene [endoplasmic reticulum]

3777. tryptophol transport
   tryptophol [cytoplasm] -> tryptophol [extracellular]

3778. tryptophol transport (reversible)
   tryptophol [extracellular] -> tryptophol [cytoplasm]

3779. tryptophol transport
   tryptophol [cytoplasm] -> tryptophol [mitochondrion]

3780. tryptophol transport (reversible)
   tryptophol [mitochondrion] -> tryptophol [cytoplasm]

3781. xanthine transport
   9H-xanthine [extracellular] -> 9H-xanthine [cytoplasm]

3782. xanthine transport (reversible)
   9H-xanthine [cytoplasm] -> 9H-xanthine [extracellular]

3783. 14-demethyllanosterol transport
   14-demethyllanosterol [extracellular] -> 14-demethyllanosterol [cytoplasm]

3784. 14-demethyllanosterol transport (reversible)
   14-demethyllanosterol [cytoplasm] -> 14-demethyllanosterol [extracellular]

3785. butyrate (n-C4:0) transport
   butyrate [extracellular] -> butyrate [cytoplasm]
   Genes: AQR1

3786. butyrate (n-C4:0) transport, cytoplasm-peroxisome
   butyrate [cytoplasm] -> butyrate [peroxisome]

3787. butyrate (n-C4:0) transport, cytoplasm-peroxisome (reversible)
   butyrate [peroxisome] -> butyrate [cytoplasm]

3788. butyrate (n-C4:0) transport (reversible)
   butyrate [cytoplasm] -> butyrate [extracellular]
   Genes: AQR1

3789. hexanoate (n-C6:0) transport
   hexanoate [extracellular] -> hexanoate [cytoplasm]
   Genes: AQR1

3790. hexanoate (n-C6:0) transport, cytoplasm-peroxisome
   hexanoate [cytoplasm] -> hexanoate [peroxisome]

3791. hexanoate (n-C6:0) transport, cytoplasm-peroxisome (reversible)
   hexanoate [peroxisome] -> hexanoate [cytoplasm]

3792. hexanoate (n-C6:0) transport (reversible)
   hexanoate [cytoplasm] -> hexanoate [extracellular]
   Genes: AQR1

3793. lysoPC acyltransferase (1-16:0, 2-16:1), mitochondrial membrane
   1-acylglycerophosphocholine (16:0) + palmitoleoyl-CoA(4-) -> phosphatidylcholine (1-16:0, 2-16:1) + CoA  (mitochondrial membrane)

3794. phosphatidylcholine (1-16:0, 2-16:1) transport, ER membrane-mitochondrial membrane (reversible)
   phosphatidylcholine (1-16:0, 2-16:1) [mitochondrial membrane] -> phosphatidylcholine (1-16:0, 2-16:1) [endoplasmic reticulum membrane]

3795. phosphatidylcholine (1-16:0, 2-16:1) transport, ER membrane-lipid particle
   phosphatidylcholine (1-16:0, 2-16:1) [endoplasmic reticulum membrane] -> phosphatidylcholine (1-16:0, 2-16:1) [lipid particle]

3796. phosphatidylcholine (1-16:0, 2-16:1) transport, ER membrane-lipid particle (reversible)
   phosphatidylcholine (1-16:0, 2-16:1) [lipid particle] -> phosphatidylcholine (1-16:0, 2-16:1) [endoplasmic reticulum membrane]

3797. phosphatidylcholine (1-16:0, 2-16:1) transport, ER membrane-mitochondrial membrane
   phosphatidylcholine (1-16:0, 2-16:1) [endoplasmic reticulum membrane] -> phosphatidylcholine (1-16:0, 2-16:1) [mitochondrial membrane]

3798. phosphatidylcholine (1-16:0, 2-16:1) transport, ER membrane-cell envelope
   phosphatidylcholine (1-16:0, 2-16:1) [endoplasmic reticulum membrane] -> phosphatidylcholine (1-16:0, 2-16:1) [cell envelope]

3799. phosphatidylcholine (1-16:0, 2-16:1) transport, ER membrane-cell envelope (reversible)
   phosphatidylcholine (1-16:0, 2-16:1) [cell envelope] -> phosphatidylcholine (1-16:0, 2-16:1) [endoplasmic reticulum membrane]

3800. lysoPC acyltransferase (1-16:0, 2-18:1), mitochondrial membrane
   1-acylglycerophosphocholine (16:0) + oleoyl-CoA -> phosphatidylcholine (1-16:0, 2-18:1) + CoA  (mitochondrial membrane)

3801. phosphatidylcholine (1-16:0, 2-18:1) transport, ER membrane-mitochondrial membrane (reversible)
   phosphatidylcholine (1-16:0, 2-18:1) [mitochondrial membrane] -> phosphatidylcholine (1-16:0, 2-18:1) [endoplasmic reticulum membrane]

3802. phosphatidylcholine (1-16:0, 2-18:1) transport, ER membrane-lipid particle
   phosphatidylcholine (1-16:0, 2-18:1) [endoplasmic reticulum membrane] -> phosphatidylcholine (1-16:0, 2-18:1) [lipid particle]

3803. phosphatidylcholine (1-16:0, 2-18:1) transport, ER membrane-lipid particle (reversible)
   phosphatidylcholine (1-16:0, 2-18:1) [lipid particle] -> phosphatidylcholine (1-16:0, 2-18:1) [endoplasmic reticulum membrane]

3804. phosphatidylcholine (1-16:0, 2-18:1) transport, ER membrane-mitochondrial membrane
   phosphatidylcholine (1-16:0, 2-18:1) [endoplasmic reticulum membrane] -> phosphatidylcholine (1-16:0, 2-18:1) [mitochondrial membrane]

3805. phosphatidylcholine (1-16:0, 2-18:1) transport, ER membrane-cell envelope
   phosphatidylcholine (1-16:0, 2-18:1) [endoplasmic reticulum membrane] -> phosphatidylcholine (1-16:0, 2-18:1) [cell envelope]

3806. phosphatidylcholine (1-16:0, 2-18:1) transport, ER membrane-cell envelope (reversible)
   phosphatidylcholine (1-16:0, 2-18:1) [cell envelope] -> phosphatidylcholine (1-16:0, 2-18:1) [endoplasmic reticulum membrane]

3807. lysoPC acyltransferase (1-16:1, 2-16:1), mitochondrial membrane
   1-acylglycerophosphocholine (16:1) + palmitoleoyl-CoA(4-) -> phosphatidylcholine (1-16:1, 2-16:1) + CoA  (mitochondrial membrane)

3808. phosphatidylcholine (1-16:1, 2-16:1) transport, ER membrane-mitochondrial membrane (reversible)
   phosphatidylcholine (1-16:1, 2-16:1) [mitochondrial membrane] -> phosphatidylcholine (1-16:1, 2-16:1) [endoplasmic reticulum membrane]

3809. phosphatidylcholine (1-16:1, 2-16:1) transport, ER membrane-lipid particle
   phosphatidylcholine (1-16:1, 2-16:1) [endoplasmic reticulum membrane] -> phosphatidylcholine (1-16:1, 2-16:1) [lipid particle]

3810. phosphatidylcholine (1-16:1, 2-16:1) transport, ER membrane-lipid particle (reversible)
   phosphatidylcholine (1-16:1, 2-16:1) [lipid particle] -> phosphatidylcholine (1-16:1, 2-16:1) [endoplasmic reticulum membrane]

3811. phosphatidylcholine (1-16:1, 2-16:1) transport, ER membrane-mitochondrial membrane
   phosphatidylcholine (1-16:1, 2-16:1) [endoplasmic reticulum membrane] -> phosphatidylcholine (1-16:1, 2-16:1) [mitochondrial membrane]

3812. phosphatidylcholine (1-16:1, 2-16:1) transport, ER membrane-cell envelope
   phosphatidylcholine (1-16:1, 2-16:1) [endoplasmic reticulum membrane] -> phosphatidylcholine (1-16:1, 2-16:1) [cell envelope]

3813. phosphatidylcholine (1-16:1, 2-16:1) transport, ER membrane-cell envelope (reversible)
   phosphatidylcholine (1-16:1, 2-16:1) [cell envelope] -> phosphatidylcholine (1-16:1, 2-16:1) [endoplasmic reticulum membrane]

3814. lysoPC acyltransferase (1-16:1, 2-18:1), mitochondrial membrane
   1-acylglycerophosphocholine (16:1) + oleoyl-CoA -> phosphatidylcholine (1-16:1, 2-18:1) + CoA  (mitochondrial membrane)

3815. phosphatidylcholine (1-16:1, 2-18:1) transport, ER membrane-mitochondrial membrane (reversible)
   phosphatidylcholine (1-16:1, 2-18:1) [mitochondrial membrane] -> phosphatidylcholine (1-16:1, 2-18:1) [endoplasmic reticulum membrane]

3816. phosphatidylcholine (1-16:1, 2-18:1) transport, ER membrane-lipid particle
   phosphatidylcholine (1-16:1, 2-18:1) [endoplasmic reticulum membrane] -> phosphatidylcholine (1-16:1, 2-18:1) [lipid particle]

3817. phosphatidylcholine (1-16:1, 2-18:1) transport, ER membrane-lipid particle (reversible)
   phosphatidylcholine (1-16:1, 2-18:1) [lipid particle] -> phosphatidylcholine (1-16:1, 2-18:1) [endoplasmic reticulum membrane]

3818. phosphatidylcholine (1-16:1, 2-18:1) transport, ER membrane-mitochondrial membrane
   phosphatidylcholine (1-16:1, 2-18:1) [endoplasmic reticulum membrane] -> phosphatidylcholine (1-16:1, 2-18:1) [mitochondrial membrane]

3819. phosphatidylcholine (1-16:1, 2-18:1) transport, ER membrane-cell envelope
   phosphatidylcholine (1-16:1, 2-18:1) [endoplasmic reticulum membrane] -> phosphatidylcholine (1-16:1, 2-18:1) [cell envelope]

3820. phosphatidylcholine (1-16:1, 2-18:1) transport, ER membrane-cell envelope (reversible)
   phosphatidylcholine (1-16:1, 2-18:1) [cell envelope] -> phosphatidylcholine (1-16:1, 2-18:1) [endoplasmic reticulum membrane]

3821. lysoPC acyltransferase (1-18:0, 2-16:1), mitochondrial membrane
   1-acylglycerophosphocholine (18:0) + palmitoleoyl-CoA(4-) -> phosphatidylcholine (1-18:0, 2-16:1) + CoA  (mitochondrial membrane)

3822. phosphatidylcholine (1-18:0, 2-16:1) transport, ER membrane-mitochondrial membrane (reversible)
   phosphatidylcholine (1-18:0, 2-16:1) [mitochondrial membrane] -> phosphatidylcholine (1-18:0, 2-16:1) [endoplasmic reticulum membrane]

3823. phosphatidylcholine (1-18:0, 2-16:1) transport, ER membrane-lipid particle
   phosphatidylcholine (1-18:0, 2-16:1) [endoplasmic reticulum membrane] -> phosphatidylcholine (1-18:0, 2-16:1) [lipid particle]

3824. phosphatidylcholine (1-18:0, 2-16:1) transport, ER membrane-lipid particle (reversible)
   phosphatidylcholine (1-18:0, 2-16:1) [lipid particle] -> phosphatidylcholine (1-18:0, 2-16:1) [endoplasmic reticulum membrane]

3825. phosphatidylcholine (1-18:0, 2-16:1) transport, ER membrane-mitochondrial membrane
   phosphatidylcholine (1-18:0, 2-16:1) [endoplasmic reticulum membrane] -> phosphatidylcholine (1-18:0, 2-16:1) [mitochondrial membrane]

3826. phosphatidylcholine (1-18:0, 2-16:1) transport, ER membrane-cell envelope
   phosphatidylcholine (1-18:0, 2-16:1) [endoplasmic reticulum membrane] -> phosphatidylcholine (1-18:0, 2-16:1) [cell envelope]

3827. phosphatidylcholine (1-18:0, 2-16:1) transport, ER membrane-cell envelope (reversible)
   phosphatidylcholine (1-18:0, 2-16:1) [cell envelope] -> phosphatidylcholine (1-18:0, 2-16:1) [endoplasmic reticulum membrane]

3828. lysoPC acyltransferase (1-18:0, 2-18:1), mitochondrial membrane
   1-acylglycerophosphocholine (18:0) + oleoyl-CoA -> phosphatidylcholine (1-18:0, 2-18:1) + CoA  (mitochondrial membrane)

3829. phosphatidylcholine (1-18:0, 2-18:1) transport, ER membrane-mitochondrial membrane (reversible)
   phosphatidylcholine (1-18:0, 2-18:1) [mitochondrial membrane] -> phosphatidylcholine (1-18:0, 2-18:1) [endoplasmic reticulum membrane]

3830. phosphatidylcholine (1-18:0, 2-18:1) transport, ER membrane-lipid particle
   phosphatidylcholine (1-18:0, 2-18:1) [endoplasmic reticulum membrane] -> phosphatidylcholine (1-18:0, 2-18:1) [lipid particle]

3831. phosphatidylcholine (1-18:0, 2-18:1) transport, ER membrane-lipid particle (reversible)
   phosphatidylcholine (1-18:0, 2-18:1) [lipid particle] -> phosphatidylcholine (1-18:0, 2-18:1) [endoplasmic reticulum membrane]

3832. phosphatidylcholine (1-18:0, 2-18:1) transport, ER membrane-mitochondrial membrane
   phosphatidylcholine (1-18:0, 2-18:1) [endoplasmic reticulum membrane] -> phosphatidylcholine (1-18:0, 2-18:1) [mitochondrial membrane]

3833. phosphatidylcholine (1-18:0, 2-18:1) transport, ER membrane-cell envelope
   phosphatidylcholine (1-18:0, 2-18:1) [endoplasmic reticulum membrane] -> phosphatidylcholine (1-18:0, 2-18:1) [cell envelope]

3834. phosphatidylcholine (1-18:0, 2-18:1) transport, ER membrane-cell envelope (reversible)
   phosphatidylcholine (1-18:0, 2-18:1) [cell envelope] -> phosphatidylcholine (1-18:0, 2-18:1) [endoplasmic reticulum membrane]

3835. lysoPC acyltransferase (1-18:1, 2-16:1), mitochondrial membrane
   1-acylglycerophosphocholine (18:1) + palmitoleoyl-CoA(4-) -> phosphatidylcholine (1-18:1, 2-16:1) + CoA  (mitochondrial membrane)

3836. phosphatidylcholine (1-18:1, 2-16:1) transport, ER membrane-mitochondrial membrane (reversible)
   phosphatidylcholine (1-18:1, 2-16:1) [mitochondrial membrane] -> phosphatidylcholine (1-18:1, 2-16:1) [endoplasmic reticulum membrane]

3837. phosphatidylcholine (1-18:1, 2-16:1) transport, ER membrane-lipid particle
   phosphatidylcholine (1-18:1, 2-16:1) [endoplasmic reticulum membrane] -> phosphatidylcholine (1-18:1, 2-16:1) [lipid particle]

3838. phosphatidylcholine (1-18:1, 2-16:1) transport, ER membrane-lipid particle (reversible)
   phosphatidylcholine (1-18:1, 2-16:1) [lipid particle] -> phosphatidylcholine (1-18:1, 2-16:1) [endoplasmic reticulum membrane]

3839. phosphatidylcholine (1-18:1, 2-16:1) transport, ER membrane-mitochondrial membrane
   phosphatidylcholine (1-18:1, 2-16:1) [endoplasmic reticulum membrane] -> phosphatidylcholine (1-18:1, 2-16:1) [mitochondrial membrane]

3840. phosphatidylcholine (1-18:1, 2-16:1) transport, ER membrane-cell envelope
   phosphatidylcholine (1-18:1, 2-16:1) [endoplasmic reticulum membrane] -> phosphatidylcholine (1-18:1, 2-16:1) [cell envelope]

3841. phosphatidylcholine (1-18:1, 2-16:1) transport, ER membrane-cell envelope (reversible)
   phosphatidylcholine (1-18:1, 2-16:1) [cell envelope] -> phosphatidylcholine (1-18:1, 2-16:1) [endoplasmic reticulum membrane]

3842. lysoPC acyltransferase (1-18:1, 2-18:1), mitochondrial membrane
   1-acylglycerophosphocholine (18:1) + oleoyl-CoA -> phosphatidylcholine (1-18:1, 2-18:1) + CoA  (mitochondrial membrane)

3843. phosphatidylcholine (1-18:1, 2-18:1) transport, ER membrane-mitochondrial membrane (reversible)
   phosphatidylcholine (1-18:1, 2-18:1) [mitochondrial membrane] -> phosphatidylcholine (1-18:1, 2-18:1) [endoplasmic reticulum membrane]

3844. phosphatidylcholine (1-18:1, 2-18:1) transport, ER membrane-lipid particle
   phosphatidylcholine (1-18:1, 2-18:1) [endoplasmic reticulum membrane] -> phosphatidylcholine (1-18:1, 2-18:1) [lipid particle]

3845. phosphatidylcholine (1-18:1, 2-18:1) transport, ER membrane-lipid particle (reversible)
   phosphatidylcholine (1-18:1, 2-18:1) [lipid particle] -> phosphatidylcholine (1-18:1, 2-18:1) [endoplasmic reticulum membrane]

3846. phosphatidylcholine (1-18:1, 2-18:1) transport, ER membrane-mitochondrial membrane
   phosphatidylcholine (1-18:1, 2-18:1) [endoplasmic reticulum membrane] -> phosphatidylcholine (1-18:1, 2-18:1) [mitochondrial membrane]

3847. phosphatidylcholine (1-18:1, 2-18:1) transport, ER membrane-cell envelope
   phosphatidylcholine (1-18:1, 2-18:1) [endoplasmic reticulum membrane] -> phosphatidylcholine (1-18:1, 2-18:1) [cell envelope]

3848. phosphatidylcholine (1-18:1, 2-18:1) transport, ER membrane-cell envelope (reversible)
   phosphatidylcholine (1-18:1, 2-18:1) [cell envelope] -> phosphatidylcholine (1-18:1, 2-18:1) [endoplasmic reticulum membrane]

3849. malonyl-CoA transport, cytoplasm-ER membrane
   malonyl-CoA [cytoplasm] -> malonyl-CoA [endoplasmic reticulum membrane]

3850. malonyl-CoA transport, cytoplasm-ER membrane (reversible)
   malonyl-CoA [endoplasmic reticulum membrane] -> malonyl-CoA [cytoplasm]

3851. lauroyl-CoA transport, cytoplasm-ER membrane
   lauroyl-CoA [cytoplasm] -> lauroyl-CoA [endoplasmic reticulum membrane]

3852. lauroyl-CoA transport, cytoplasm-ER membrane (reversible)
   lauroyl-CoA [endoplasmic reticulum membrane] -> lauroyl-CoA [cytoplasm]

3853. lauroyl-CoA transport, cytoplasm-lipid particle
   lauroyl-CoA [cytoplasm] -> lauroyl-CoA [lipid particle]

3854. lauroyl-CoA transport, cytoplasm-lipid particle (reversible)
   lauroyl-CoA [lipid particle] -> lauroyl-CoA [cytoplasm]

3855. myristoyl-CoA transport, cytoplasm-ER membrane
   myristoyl-CoA [cytoplasm] -> myristoyl-CoA [endoplasmic reticulum membrane]

3856. myristoyl-CoA transport, cytoplasm-ER membrane (reversible)
   myristoyl-CoA [endoplasmic reticulum membrane] -> myristoyl-CoA [cytoplasm]

3857. myristoyl-CoA transport, cytoplasm-lipid particle
   myristoyl-CoA [cytoplasm] -> myristoyl-CoA [lipid particle]

3858. myristoyl-CoA transport, cytoplasm-lipid particle (reversible)
   myristoyl-CoA [lipid particle] -> myristoyl-CoA [cytoplasm]

3859. palmitoleoyl-CoA transport, cytoplasm-ER membrane
   palmitoleoyl-CoA(4-) [cytoplasm] -> palmitoleoyl-CoA(4-) [endoplasmic reticulum membrane]

3860. palmitoleoyl-CoA transport, cytoplasm-ER membrane (reversible)
   palmitoleoyl-CoA(4-) [endoplasmic reticulum membrane] -> palmitoleoyl-CoA(4-) [cytoplasm]

3861. palmitoleoyl-CoA transport, cytoplasm-lipid particle
   palmitoleoyl-CoA(4-) [cytoplasm] -> palmitoleoyl-CoA(4-) [lipid particle]

3862. palmitoleoyl-CoA transport, cytoplasm-lipid particle (reversible)
   palmitoleoyl-CoA(4-) [lipid particle] -> palmitoleoyl-CoA(4-) [cytoplasm]

3863. palmitoleoyl-CoA transport, cytoplasm-mitochondrial membrane
   palmitoleoyl-CoA(4-) [cytoplasm] -> palmitoleoyl-CoA(4-) [mitochondrial membrane]

3864. palmitoleoyl-CoA transport, cytoplasm-mitochondrial membrane (reversible)
   palmitoleoyl-CoA(4-) [mitochondrial membrane] -> palmitoleoyl-CoA(4-) [cytoplasm]

3865. oleoyl-CoA transport, cytoplasm-ER membrane
   oleoyl-CoA [cytoplasm] -> oleoyl-CoA [endoplasmic reticulum membrane]

3866. oleoyl-CoA transport, cytoplasm-ER membrane (reversible)
   oleoyl-CoA [endoplasmic reticulum membrane] -> oleoyl-CoA [cytoplasm]

3867. oleoyl-CoA transport, cytoplasm-lipid particle
   oleoyl-CoA [cytoplasm] -> oleoyl-CoA [lipid particle]

3868. oleoyl-CoA transport, cytoplasm-lipid particle (reversible)
   oleoyl-CoA [lipid particle] -> oleoyl-CoA [cytoplasm]

3869. oleoyl-CoA transport, cytoplasm-mitochondrial membrane
   oleoyl-CoA [cytoplasm] -> oleoyl-CoA [mitochondrial membrane]

3870. oleoyl-CoA transport, cytoplasm-mitochondrial membrane (reversible)
   oleoyl-CoA [mitochondrial membrane] -> oleoyl-CoA [cytoplasm]

3871. icosanoyl-CoA transport, cytoplasm-ER membrane
   icosanoyl-CoA [cytoplasm] -> icosanoyl-CoA [endoplasmic reticulum membrane]

3872. icosanoyl-CoA transport, cytoplasm-ER membrane (reversible)
   icosanoyl-CoA [endoplasmic reticulum membrane] -> icosanoyl-CoA [cytoplasm]

3873. icosanoyl-CoA transport, cell envelope-cytoplasm (reversible)
   icosanoyl-CoA [cytoplasm] -> icosanoyl-CoA [cell envelope]

3874. icosanoyl-CoA transport, cell envelope-cytoplasm
   icosanoyl-CoA [cell envelope] -> icosanoyl-CoA [cytoplasm]

3875. CTP transport, cytoplasm-ER membrane
   CTP [cytoplasm] -> CTP [endoplasmic reticulum membrane]

3876. CTP transport, cytoplasm-ER membrane (reversible)
   CTP [endoplasmic reticulum membrane] -> CTP [cytoplasm]

3877. CDP-ethanolamine transport, cytoplasm-ER membrane
   CDP-ethanolamine [cytoplasm] -> CDP-ethanolamine [endoplasmic reticulum membrane]

3878. CDP-ethanolamine transport, cytoplasm-ER membrane (reversible)
   CDP-ethanolamine [endoplasmic reticulum membrane] -> CDP-ethanolamine [cytoplasm]

3879. CDP-choline transport, cytoplasm-ER membrane
   CDP-choline [cytoplasm] -> CDP-choline [endoplasmic reticulum membrane]

3880. CDP-choline transport, cytoplasm-ER membrane (reversible)
   CDP-choline [endoplasmic reticulum membrane] -> CDP-choline [cytoplasm]

3881. 1-phosphatidyl-1D-myo-inositol (1-16:0, 2-16:1) transport, cytoplasm-ER membrane
   1-phosphatidyl-1D-myo-inositol (1-16:0, 2-16:1) [cytoplasm] -> 1-phosphatidyl-1D-myo-inositol (1-16:0, 2-16:1) [endoplasmic reticulum membrane]

3882. 1-phosphatidyl-1D-myo-inositol (1-16:0, 2-16:1) transport, ER membrane-Golgi membrane
   1-phosphatidyl-1D-myo-inositol (1-16:0, 2-16:1) [endoplasmic reticulum membrane] -> 1-phosphatidyl-1D-myo-inositol (1-16:0, 2-16:1) [Golgi membrane]

3883. 1-phosphatidyl-1D-myo-inositol (1-16:0, 2-16:1) transport, ER membrane-Golgi membrane (reversible)
   1-phosphatidyl-1D-myo-inositol (1-16:0, 2-16:1) [Golgi membrane] -> 1-phosphatidyl-1D-myo-inositol (1-16:0, 2-16:1) [endoplasmic reticulum membrane]

3884. 1-phosphatidyl-1D-myo-inositol (1-16:0, 2-16:1) transport, ER membrane-vacuolar membrane
   1-phosphatidyl-1D-myo-inositol (1-16:0, 2-16:1) [endoplasmic reticulum membrane] -> 1-phosphatidyl-1D-myo-inositol (1-16:0, 2-16:1) [vacuolar membrane]

3885. 1-phosphatidyl-1D-myo-inositol (1-16:0, 2-16:1) transport, ER membrane-vacuolar membrane (reversible)
   1-phosphatidyl-1D-myo-inositol (1-16:0, 2-16:1) [vacuolar membrane] -> 1-phosphatidyl-1D-myo-inositol (1-16:0, 2-16:1) [endoplasmic reticulum membrane]

3886. 1-phosphatidyl-1D-myo-inositol (1-16:0, 2-16:1) transport, ER membrane-cell envelope
   1-phosphatidyl-1D-myo-inositol (1-16:0, 2-16:1) [endoplasmic reticulum membrane] -> 1-phosphatidyl-1D-myo-inositol (1-16:0, 2-16:1) [cell envelope]

3887. 1-phosphatidyl-1D-myo-inositol (1-16:0, 2-16:1) transport, ER membrane-cell envelope (reversible)
   1-phosphatidyl-1D-myo-inositol (1-16:0, 2-16:1) [cell envelope] -> 1-phosphatidyl-1D-myo-inositol (1-16:0, 2-16:1) [endoplasmic reticulum membrane]

3888. 1-phosphatidyl-1D-myo-inositol (1-16:0, 2-16:1) transport, ER membrane-nucleus
   1-phosphatidyl-1D-myo-inositol (1-16:0, 2-16:1) [endoplasmic reticulum membrane] -> 1-phosphatidyl-1D-myo-inositol (1-16:0, 2-16:1) [nucleus]

3889. 1-phosphatidyl-1D-myo-inositol (1-16:0, 2-16:1) transport, ER membrane-nucleus (reversible)
   1-phosphatidyl-1D-myo-inositol (1-16:0, 2-16:1) [nucleus] -> 1-phosphatidyl-1D-myo-inositol (1-16:0, 2-16:1) [endoplasmic reticulum membrane]

3890. 1-phosphatidyl-1D-myo-inositol (1-16:0, 2-16:1) transport, cytoplasm-ER membrane (reversible)
   1-phosphatidyl-1D-myo-inositol (1-16:0, 2-16:1) [endoplasmic reticulum membrane] -> 1-phosphatidyl-1D-myo-inositol (1-16:0, 2-16:1) [cytoplasm]

3891. 1-phosphatidyl-1D-myo-inositol (1-16:1, 2-16:1) transport, cytoplasm-ER membrane
   1-phosphatidyl-1D-myo-inositol (1-16:1, 2-16:1) [cytoplasm] -> 1-phosphatidyl-1D-myo-inositol (1-16:1, 2-16:1) [endoplasmic reticulum membrane]

3892. 1-phosphatidyl-1D-myo-inositol (1-16:1, 2-16:1) transport, ER membrane-Golgi membrane
   1-phosphatidyl-1D-myo-inositol (1-16:1, 2-16:1) [endoplasmic reticulum membrane] -> 1-phosphatidyl-1D-myo-inositol (1-16:1, 2-16:1) [Golgi membrane]

3893. 1-phosphatidyl-1D-myo-inositol (1-16:1, 2-16:1) transport, ER membrane-Golgi membrane (reversible)
   1-phosphatidyl-1D-myo-inositol (1-16:1, 2-16:1) [Golgi membrane] -> 1-phosphatidyl-1D-myo-inositol (1-16:1, 2-16:1) [endoplasmic reticulum membrane]

3894. 1-phosphatidyl-1D-myo-inositol (1-16:1, 2-16:1) transport, ER membrane-vacuolar membrane
   1-phosphatidyl-1D-myo-inositol (1-16:1, 2-16:1) [endoplasmic reticulum membrane] -> 1-phosphatidyl-1D-myo-inositol (1-16:1, 2-16:1) [vacuolar membrane]

3895. 1-phosphatidyl-1D-myo-inositol (1-16:1, 2-16:1) transport, ER membrane-vacuolar membrane (reversible)
   1-phosphatidyl-1D-myo-inositol (1-16:1, 2-16:1) [vacuolar membrane] -> 1-phosphatidyl-1D-myo-inositol (1-16:1, 2-16:1) [endoplasmic reticulum membrane]

3896. 1-phosphatidyl-1D-myo-inositol (1-16:1, 2-16:1) transport, ER membrane-cell envelope
   1-phosphatidyl-1D-myo-inositol (1-16:1, 2-16:1) [endoplasmic reticulum membrane] -> 1-phosphatidyl-1D-myo-inositol (1-16:1, 2-16:1) [cell envelope]

3897. 1-phosphatidyl-1D-myo-inositol (1-16:1, 2-16:1) transport, ER membrane-cell envelope (reversible)
   1-phosphatidyl-1D-myo-inositol (1-16:1, 2-16:1) [cell envelope] -> 1-phosphatidyl-1D-myo-inositol (1-16:1, 2-16:1) [endoplasmic reticulum membrane]

3898. 1-phosphatidyl-1D-myo-inositol (1-16:1, 2-16:1) transport, ER membrane-nucleus
   1-phosphatidyl-1D-myo-inositol (1-16:1, 2-16:1) [endoplasmic reticulum membrane] -> 1-phosphatidyl-1D-myo-inositol (1-16:1, 2-16:1) [nucleus]